# Ribosome - Acetobacter sp. JWB
KEGG pathway acet03010
Organism: Acetobacter sp. JWB (Prokaryotes > Bacteria > Alphaproteobacteria > Acetobacter)
The steps and any description are KEGG's general ones. This genome's genes are matched to them by orthology.
Class: Genetic Information Processing > Translation

Genes:
  DS739_00380: 30S ribosomal protein S1 [K02945]
  rpsB (DS739_09885): 30S ribosomal protein S2 [K02967]
  DS739_04920: 30S ribosomal protein S3 [K02982]
  DS739_05440: 30S ribosomal protein S4 [K02986]
  DS739_04975: 30S ribosomal protein S5 [K02988]
  DS739_05205: 30S ribosomal protein S6 [K02990]
  DS739_04875: 30S ribosomal protein S7 [K02992]
  DS739_04960: 30S ribosomal protein S8 [K02994]
  DS739_12030: 30S ribosomal protein S9 [K02996]
  DS739_04885: 30S ribosomal protein S10 [K02946]
  DS739_05005: 30S ribosomal protein S11 [K02948]
  DS739_04870: 30S ribosomal protein S12 [K02950]
  DS739_05000: 30S ribosomal protein S13 [K02952]
  DS739_04955: 30S ribosomal protein S14 [K02954]
  DS739_11850: 30S ribosomal protein S15 [K02956]
  DS739_08720: 30S ribosomal protein S16 [K02959]
  DS739_04935: 30S ribosomal protein S17 [K02961]
  rpsR (DS739_05210): 30S ribosomal protein S18 [K02963]
  DS739_04910: 30S ribosomal protein S19 [K02965]
  DS739_06400: 30S ribosomal protein S20 [K02968]
  rpsU (DS739_08685): 30S ribosomal protein S21 [K02970]
  DS739_04840: 50S ribosomal protein L1 [K02863]
  DS739_04905: 50S ribosomal protein L2 [K02886]
  DS739_04890: 50S ribosomal protein L3 [K02906]
  DS739_04895: 50S ribosomal protein L4 [K02926]
  DS739_04950: 50S ribosomal protein L5 [K02931]
  DS739_04965: 50S ribosomal protein L6 [K02933]
  DS739_04850: 50S ribosomal protein L7/L12 [K02935]
  DS739_05215: 50S ribosomal protein L9 [K02939]
  DS739_04845: 50S ribosomal protein L10 [K02864]
  rplK (DS739_04835): 50S ribosomal protein L11 [K02867]
  DS739_12035: 50S ribosomal protein L13 [K02871]
  DS739_04940: 50S ribosomal protein L14 [K02874]
  DS739_04985: 50S ribosomal protein L15 [K02876]
  DS739_04925: 50S ribosomal protein L16 [K02878]
  DS739_05015: 50S ribosomal protein L17 [K02879]
  DS739_04970: 50S ribosomal protein L18 [K02881]
  DS739_08705: 50S ribosomal protein L19 [K02884]
  DS739_05395: 50S ribosomal protein L20 [K02887]
  rplU (DS739_09570): 50S ribosomal protein L21 [K02888]
  DS739_04915: 50S ribosomal protein L22 [K02890]
  DS739_04900: 50S ribosomal protein L23 [K02892]
  DS739_04945: 50S ribosomal protein L24 [K02895]
  DS739_02005: 50S ribosomal protein L25/general stress protein Ctc [K02897]
  DS739_09575: 50S ribosomal protein L27 [K02899]
  DS739_08475: 50S ribosomal protein L28 [K02902]
  DS739_04930: 50S ribosomal protein L29 [K02904]
  DS739_04980: 50S ribosomal protein L30 [K02907]
  rpmE (DS739_05515): 50S ribosomal protein L31 [K02909]
  DS739_08645: 50S ribosomal protein L32 [K02911]
  rpmG (DS739_05720): 50S ribosomal protein L33 [K02913]
  rpmH (DS739_03535): 50S ribosomal protein L34 [K02914]
  DS739_05390: 50S ribosomal protein L35 [K02916]
  DS739_01160: 50S ribosomal protein L36 [K02919]
  DS739_07475: 16S ribosomal RNA [K01977]
  DS739_08160: 23S ribosomal RNA [K01980]
  DS739_07460: 23S ribosomal RNA [K01980]
  rrf (DS739_07455): 5S ribosomal RNA [K01985]
